Target: RNF103
Organism: Homo sapiens
Evidence: text mining, prediction, high-throughput screens or automatic expansion of pathway diagrams; not curated as such by hand
Identifier: O00237
Protein name: E3 ubiquitin-protein ligase RNF103

Text-mined or predicted regulation:
1. Transcription factors without a cited paper, each regulates transcription of RNF103: CEBPA, GATA2, GATA3, HNF4A, STAT1, TFAP2C [PAZAR, DoRothEA confidence D]; ZFX, ZNF639 [ReMap, DoRothEA confidence D]